# Sulfur relay system - Halobaculum magnesiiphilum
KEGG pathway hmp04122
Organism: Halobaculum magnesiiphilum (Prokaryotes > Archaea > Methanobacteriota > Halobaculum)
Derived from the reference map by orthology, which does not show that the pathway is active here.
Class: Genetic Information Processing > Folding, sorting and degradation

Interactions and regulation (reference wiring, genes placed by orthology):
K6T50_15090 [moaD]/K6T50_17700 [moaD] activates K6T50_07650 [MOCS2B].

Genes:
K6T50_08725: sulfurtransferase [K01011; EC 2.8.1.1, 2.8.1.2]
K6T50_08730: sulfurtransferase [K01011; EC 2.8.1.1, 2.8.1.2]
K6T50_07650: molybdopterin synthase [K03635; EC 2.8.1.12]
moaA (K6T50_01505): GTP 3',8-cyclase MoaA [K03639; EC 4.1.99.22]
K6T50_15090: MoaD/ThiS family protein [K03636]
K6T50_17700: MoaD/ThiS family protein [K03636]
moaC (K6T50_05305): cyclic pyranopterin monophosphate synthase MoaC [K03637; EC 4.6.1.17]
K6T50_06650: molybdenum cofactor biosynthesis protein B [K03638; EC 2.7.7.75]
K6T50_10015: small archaeal modifier protein 2 [K03154]
